Carbohydrate-active enzymes of one genome, by CAZy family (locus or protein name [GenBank protein]).
Glycoside Hydrolases (GH) in 62 proteins; GlycosylTransferases (GT) in 43 proteins; Polysaccharide Lyases (PL) in 3 proteins; Carbohydrate Esterases (CE) in 3 proteins; Auxiliary Activitys (AA) in 1 proteins; Carbohydrate-Binding Modules (CBM) in 12 proteins

GH1
  CMV41_05425 [ATC43004.1]
GH2
  CMV41_04345 [ATC42806.1]
  CMV41_17565 [ATC45255.1]
  CMV41_09920 [ATC43825.1]
  CMV41_09240 [ATC43703.1]
GH3
  CMV41_07605 [ATC43406.1]
  CMV41_08915 [ATC43643.1]
  CMV41_17145 [ATC45178.1]
  CMV41_08255 [ATC43525.1]
GH5+CBM6
  CMV41_03395 [ATC42631.1]
GH13
  CMV41_09315 [ATC43718.1]
  CMV41_17690 [ATC45278.1]
GH16
  CMV41_18890 [ATC45504.1]
GH18
  CMV41_09255 [ATC43706.1]
  CMV41_15005 [ATC44771.1]
  CMV41_18405 [ATC45414.1]
  CMV41_15010 [ATC44772.1]
  CMV41_07335 [ATC43353.1]
GH18+CE4+GT2
  CMV41_03175 [ATC42590.1]
GH19
  CMV41_14840 [ATC44739.1]
GH20
  CMV41_17505 [ATC45244.1]
  CMV41_00405 [ATC42061.1]
  CMV41_13005 [ATC44404.1]
GH20+CBM32
  CMV41_03570 [ATC42660.1]
GH23
  CMV41_18765 [ATC45479.1]
GH25
  CMV41_14495 [ATC44676.1]
GH27
  CMV41_18450 [ATC45423.1]
GH29
  CMV41_02020 [ATC42364.1]
  CMV41_05555 [ATC43028.1]
  CMV41_08445 [ATC43560.1]
  CMV41_11670 [ATC44151.1]
  CMV41_04340 [ATC42805.1]
GH29+CBM32
  CMV41_05665 [ATC43050.1]
GH31+CBM32
  CMV41_01265 [ATC42224.1]
GH35
  CMV41_09740 [ATC43789.1]
GH36
  CMV41_18475 [ATC45428.1]
GH37
  CMV41_03915 [ATC42724.1]
GH43+CBM32
  CMV41_01550 [ATC42280.1]
GH63
  CMV41_01125 [ATC42197.1]
GH65
  CMV41_03975 [ATC42736.1]
GH73
  CMV41_04295 [ATC42796.1]
GH73+CBM50+CBM50
  CMV41_14745 [ATC44724.1]
GH88
  CMV41_18495 [ATC45431.1]
GH89
  CMV41_08850 [ATC43631.1]
GH92
  CMV41_13760 [ATC44541.1]
  CMV41_08865 [ATC45589.1]
  CMV41_00960 [ATC42165.1]
GH95
  CMV41_15155 [ATC44800.1]
  CMV41_09210 [ATC43697.1]
GH97
  CMV41_01130 [ATC42198.1]
  CMV41_10255 [ATC43887.1]
GH109
  CMV41_04150 [ATC42769.1]
GH123
  CMV41_17490 [ATC45241.1]
GH125
  CMV41_01000 [ATC42173.1]
GH130
  CMV41_02745 [ATC42505.1]
  CMV41_02315 [ATC42423.1]
GH144
  CMV41_08260 [ATC43526.1]
GH154
  CMV41_17785 [ATC45295.1]
GH171
  CMV41_16185 [ATC44999.1]
GHnc
  CMV41_09580 [ATC43761.1]
GT1
  CMV41_13445 [ATC45619.1]
GT2
  CMV41_13055 [ATC45616.1]
  CMV41_12590 [ATC44326.1]
  CMV41_01060 [ATC45518.1]
  CMV41_13025 [ATC44408.1]
  CMV41_08165 [ATC43510.1]
  CMV41_05295 [ATC42981.1]
  CMV41_13050 [ATC44413.1]
  CMV41_08130 [ATC43503.1]
  CMV41_08160 [ATC43509.1]
  CMV41_18470 [ATC45427.1]
  CMV41_04385 [ATC42814.1]
  CMV41_08015 [ATC43482.1]
  CMV41_06405 [ATC43183.1]
  CMV41_01760 [ATC42316.1]
GT4
  CMV41_04225 [ATC42782.1]
  CMV41_08115 [ATC43500.1]
  CMV41_08920 (BshA) [ATC43644.1]
  CMV41_13060 [ATC44414.1]
  CMV41_08120 [ATC43501.1]
  CMV41_01770 [ATC42318.1]
  CMV41_08105 [ATC43498.1]
  CMV41_08155 [ATC43508.1]
GT5
  CMV41_07860 [ATC43452.1]
  CMV41_01015 [ATC42176.1]
GT8
  CMV41_08150 [ATC43507.1]
  CMV41_08140 [ATC43505.1]
GT14
  CMV41_08145 [ATC43506.1]
  CMV41_08135 [ATC43504.1]
GT19
  CMV41_13305 [ATC44461.1]
GT28
  CMV41_12060 (MurG) [ATC44226.1]
GT30
  CMV41_13165 [ATC44435.1]
GT32
  CMV41_06635 [ATC43227.1]
  CMV41_01260 [ATC42223.1]
GT35
  CMV41_17470 [ATC45237.1]
GT51
  CMV41_04635 [ATC42861.1]
  CMV41_11050 [ATC44038.1]
GT119
  CMV41_11430 [ATC44107.1]
  CMV41_12055 [ATC44225.1]
GT129
  CMV41_08125 [ATC43502.1]
GTnc
  CMV41_08025 [ATC43484.1]
  CMV41_07570 [ATC43399.1]
PL8
  CMV41_07425 [ATC43370.1]
  CMV41_07420 [ATC43369.1]
PL35
  CMV41_07405 [ATC43366.1]
CE11
  CMV41_05855 [ATC43088.1]
CE14
  CMV41_13215 (Bshb1) [ATC44445.1]
AA10+CBM12
  CMV41_06130 (fragment) [ATC45560.1]
CBM13
  CMV41_00685 [ATC42115.1]
CBM20+CBM20+GH77
  CMV41_13435 [ATC44486.1]
CBM32
  CMV41_00310 [ATC42043.1]
CBM48+GH13
  CMV41_01010 [ATC42175.1]
CBM50+CBM50+CBM50+CBM50
  CMV41_10165 [ATC43871.1]

Name of this entry: Elizabethkingia anophelis AR6-8.